Pantothenate and CoA biosynthesis - Staphylococcus edaphicus
KEGG pathway seda00770
Organism: Staphylococcus edaphicus (Prokaryotes > Bacteria > Bacilli > Staphylococcus)
Derived from the reference map by orthology, which does not show that the pathway is active here.
Class: Metabolism > Metabolism of cofactors and vitamins

Pantothenate biosynthesis, valine/L-aspartate => pantothenate (module M00119, complete in this genome)
(1) L-Valine <=> 3-Methyl-2-oxobutanoic acid. L-Valine + 2-Oxoglutarate <=> 3-Methyl-2-oxobutanoic acid + L-Glutamate (R01214, EC 2.6.1.42). Catalysed by branched-chain amino acid aminotransferase: MNY58_11630.
(2) 3-Methyl-2-oxobutanoic acid => 2-Dehydropantoate. 5,10-Methylenetetrahydrofolate + 3-Methyl-2-oxobutanoic acid + H2O <=> Tetrahydrofolate + 2-Dehydropantoate (R01226, EC 2.1.2.11). Catalysed by 3-methyl-2-oxobutanoate hydroxymethyltransferase: panB (MNY58_00955).
(3) 2-Dehydropantoate <=> (R)-Pantoate. (R)-Pantoate + NADP+ <=> 2-Dehydropantoate + NADPH + H+ (R02472, EC 1.1.1.169). Catalysed by 2-dehydropantoate 2-reductase: MNY58_00370, MNY58_00950, panE (MNY58_01420).
(4) New starting compound: L-Aspartate => beta-Alanine. L-Aspartate <=> beta-Alanine + CO2 (R00489, EC 4.1.1.11). Catalysed by aspartate 1-decarboxylase: MNY58_05075.
(5) (R)-Pantoate + beta-Alanine => Pantothenate. ATP + (R)-Pantoate + beta-Alanine <=> AMP + Diphosphate + Pantothenate (R02473, EC 6.3.2.1). Catalysed by pantoate--beta-alanine ligase: panC (MNY58_00960).

Coenzyme A biosynthesis, pantothenate => CoA (module M00120, complete in this genome)
(1) Pantothenate => D-4'-Phosphopantothenate. ATP + Pantothenate <=> ADP + D-4'-Phosphopantothenate (R03018, EC 2.7.1.33). Catalysed by type II pantothenate kinase: coaW (MNY58_04050).
(2) D-4'-Phosphopantothenate => (R)-4'-Phosphopantothenoyl-L-cysteine. CTP + D-4'-Phosphopantothenate + L-Cysteine <=> CMP + Diphosphate + (R)-4'-Phosphopantothenoyl-L-cysteine (R04231, EC 6.3.2.5). Catalysed by phosphopantothenoylcysteine decarboxylase / phosphopantothenate---cysteine ligase: coaBC (MNY58_08570).
(3) (R)-4'-Phosphopantothenoyl-L-cysteine => Pantetheine 4'-phosphate. (R)-4'-Phosphopantothenoyl-L-cysteine <=> Pantetheine 4'-phosphate + CO2 (R03269, EC 4.1.1.36). Catalysed by phosphopantothenoylcysteine decarboxylase / phosphopantothenate---cysteine ligase: coaBC.
(4) Pantetheine 4'-phosphate <=> Dephospho-CoA. ATP + Pantetheine 4'-phosphate <=> Diphosphate + Dephospho-CoA (R03035, EC 2.7.7.3). Catalysed by pantetheine-phosphate adenylyltransferase: coaD (MNY58_08960).
(5) Dephospho-CoA => CoA. ATP + Dephospho-CoA <=> ADP + CoA (R00130, EC 2.7.1.24). Catalysed by dephospho-CoA kinase: coaE (MNY58_06155).

Further reactions
3-Aminopropanal => beta-Alanine. 3-Aminopropanal + NAD+ + H2O <=> beta-Alanine + NADH + H+ (R00904, EC 1.2.1.3). Catalysed by aldehyde dehydrogenase (NAD+): MNY58_04085.
CoA + Apo-[acyl-carrier protein] => Acyl-carrier protein + Adenosine 3',5'-bisphosphate. CoA + Apo-[acyl-carrier protein] <=> Adenosine 3',5'-bisphosphate + Acyl-carrier protein (R01625, EC 2.7.8.7). Catalysed by holo-[acyl-carrier protein] synthase: acpS (MNY58_04305).
Pyruvate => (S)-2-Acetolactate. (S)-2-Acetolactate + CO2 <=> 2 Pyruvate (R00226, EC 2.2.1.6). Catalysed by acetolactate synthase I/II/III large subunit: ilvB (MNY58_04415); acetolactate synthase I/III small subunit: ilvN (MNY58_04410).
(S)-2-Acetolactate => (R)-2,3-Dihydroxy-3-methylbutanoate. (R)-2,3-Dihydroxy-3-methylbutanoate + NADP+ <=> (S)-2-Acetolactate + NADPH + H+ (R04439, EC 1.1.1.86). Catalysed by ketol-acid reductoisomerase: ilvC (MNY58_04405).
(R)-2,3-Dihydroxy-3-methylbutanoate => 3-Methyl-2-oxobutanoic acid. (R)-2,3-Dihydroxy-3-methylbutanoate <=> 3-Methyl-2-oxobutanoic acid + H2O (R04441, EC 4.2.1.9). Catalysed by dihydroxy-acid dehydratase: ilvD (MNY58_04420), ilvD (MNY58_12420).
Pantetheine => Pantetheine 4'-phosphate. ATP + Pantetheine <=> ADP + Pantetheine 4'-phosphate (R02971, EC 2.7.1.33). Catalysed by type II pantothenate kinase: coaW.
N-((R)-Pantothenoyl)-L-cysteine => (R)-4'-Phosphopantothenoyl-L-cysteine. ATP + N-((R)-Pantothenoyl)-L-cysteine <=> ADP + (R)-4'-Phosphopantothenoyl-L-cysteine (R04391, EC 2.7.1.33). Catalysed by type II pantothenate kinase: coaW.

Modules complete in this genome
Valine/isoleucine biosynthesis, pyruvate => valine / 2-oxobutanoate => isoleucine (M00019)
Pantothenate biosynthesis, valine/L-aspartate => pantothenate (M00119)
Coenzyme A biosynthesis, pantothenate => CoA (M00120)
